External stimuli response > gravity > sensing and signalling > ubiquitin protein ligase (WAV3)
Cenchrus purpureus, MapMan bin assignment (PLAZA 5.0)

Identifier: 26.3.1.6
Parent bin: External stimuli response > gravity > sensing and signalling

Genes assigned to this bin (1):
- GWHGAORA029921
